Pathway: Peroxisome - Malus domestica (apple)
KEGG pathway mdm04146
Organism: Malus domestica (apple) (Eukaryotes > Plants > Eudicots > Rose family)
The steps and any description are KEGG's general ones. This genome's genes are matched to them by orthology.
Class: Cellular Processes > Transport and catabolism

[Interactions and regulation (reference wiring, genes placed by orthology)]
* 103419783 [PEX1] is linked to 103449124 [PEX6] (relation type not given).

[Genes]
* 103401603: isocitrate dehydrogenase [K00031; EC 1.1.1.42]
* 103426212: isocitrate dehydrogenase [K00031; EC 1.1.1.42]
* 103430150: isocitrate dehydrogenase [K00031; EC 1.1.1.42]
* 103432033: isocitrate dehydrogenase [K00031; EC 1.1.1.42]
* 103435343: isocitrate dehydrogenase [K00031; EC 1.1.1.42]
* 103442231: isocitrate dehydrogenase [K00031; EC 1.1.1.42]
* 103444241: isocitrate dehydrogenase [K00031; EC 1.1.1.42]
* 139188789: isocitrate dehydrogenase [K00031; EC 1.1.1.42]
* 139189309: isocitrate dehydrogenase [K00031; EC 1.1.1.42]
* 103434098: xanthine dehydrogenase/oxidase [K00106; EC 1.17.1.4, 1.17.3.2]
* 103440363: xanthine dehydrogenase 1-like isoform X2 [K00106; EC 1.17.1.4, 1.17.3.2]
* 103447973: xanthine dehydrogenase 1-like isoform X1 [K00106; EC 1.17.1.4, 1.17.3.2]
* 114823473: xanthine dehydrogenase/oxidase [K00106; EC 1.17.1.4, 1.17.3.2]
* 103401681: acyl-CoA oxidase [K00232; EC 1.3.3.6]
* 103405633: acyl-CoA oxidase [K00232; EC 1.3.3.6]
* 103408450: acyl-CoA oxidase [K00232; EC 1.3.3.6]
* 103432990: acyl-CoA oxidase [K00232; EC 1.3.3.6]
* 103433701: acyl-CoA oxidase [K00232; EC 1.3.3.6]
* 103452467: acyl-CoA oxidase [K00232; EC 1.3.3.6]
* 103452966: acyl-CoA oxidase [K00232; EC 1.3.3.6]
* 103423201: serine--glyoxylate aminotransferase [K00830; EC 2.6.1.44, 2.6.1.45, 2.6.1.51]
* 103427269: serine--glyoxylate aminotransferase [K00830; EC 2.6.1.44, 2.6.1.45, 2.6.1.51]
* 103434476: malonyl-CoA decarboxylase [K01578; EC 4.1.1.9]
* 103448176: hydroxymethylglutaryl-CoA lyase, mitochondrial [K01640; EC 4.1.3.4]
* 103404405: long chain acyl-CoA synthetase 4 [K01897; EC 6.2.1.3]
* 103405061: long chain acyl-CoA synthetase 8 [K01897; EC 6.2.1.3]
* 103411515: long chain acyl-CoA synthetase 6, peroxisomal-like isoform X1 [K01897; EC 6.2.1.3]
* 103428271: long chain acyl-CoA synthetase 4-like [K01897; EC 6.2.1.3]
* 103429387: long chain acyl-CoA synthetase 1-like isoform X1 [K01897; EC 6.2.1.3]
* 103443015: long chain acyl-CoA synthetase 8-like [K01897; EC 6.2.1.3]
* 103443401: probable acyl-activating enzyme 16, chloroplastic [K01897; EC 6.2.1.3]
* 103443403: probable acyl-activating enzyme 16, chloroplastic [K01897; EC 6.2.1.3]
* 103449797: long chain acyl-CoA synthetase 2 [K01897; EC 6.2.1.3]
* 103450636: long chain acyl-CoA synthetase 9, chloroplastic-like [K01897; EC 6.2.1.3]
* 103453103: long chain acyl-CoA synthetase 6, peroxisomal [K01897; EC 6.2.1.3]
* 103454088: long chain acyl-CoA synthetase 9, chloroplastic-like isoform X1 [K01897; EC 6.2.1.3]
* 114824794: long chain acyl-CoA synthetase 2 isoform X1 [K01897; EC 6.2.1.3]
* 103412104: catalase [K03781; EC 1.11.1.6]
* 103436733: catalase [K03781; EC 1.11.1.6]
* 103445262: catalase [K03781; EC 1.11.1.6]
* 103420753: superoxide dismutase [Fe], chloroplastic isoform X1 [K04564; EC 1.15.1.1]
* 103426425: superoxide dismutase [Mn], mitochondrial-like isoform X2 [K04564; EC 1.15.1.1]
* 103431645: superoxide dismutase [Fe], chloroplastic-like isoform X1 [K04564; EC 1.15.1.1]
* 103432912: superoxide dismutase [Mn], mitochondrial [K04564; EC 1.15.1.1]
* 103452208: superoxide dismutase [Fe] 3, chloroplastic-like [K04564; EC 1.15.1.1]
* 103428743: superoxide dismutase [Cu-Zn], chloroplastic [K04565; EC 1.15.1.1]
* 103434128: superoxide dismutase [Cu-Zn] [K04565; EC 1.15.1.1]
* 103449311: superoxide dismutase [Cu-Zn] 2 [K04565; EC 1.15.1.1]
* 103450984: superoxide dismutase [Cu-Zn] 1-like isoform X2 [K04565; EC 1.15.1.1]
* 103453882: superoxide dismutase [Cu-Zn] 2-like isoform X1 [K04565; EC 1.15.1.1]
* 103405436: peroxisome biogenesis protein 2 [K06664; EC 2.3.2.27, 2.3.2.36]
* 103411655: peroxisome biogenesis protein 2-like isoform X1 [K06664; EC 2.3.2.27, 2.3.2.36]
* 103443506: 3-ketoacyl-CoA thiolase 2, peroxisomal [K07513; EC 2.3.1.16]
* 103446766: tropinone reductase-like 3 [K11147; EC 1.1.-.-]
* 103426032: (S)-2-hydroxy-acid oxidase [K11517; EC 1.1.3.15]
* 103435003: (S)-2-hydroxy-acid oxidase [K11517; EC 1.1.3.15]
* 103435155: (S)-2-hydroxy-acid oxidase [K11517; EC 1.1.3.15]
* 103435655: (S)-2-hydroxy-acid oxidase [K11517; EC 1.1.3.15]
* 103443663: (S)-2-hydroxy-acid oxidase [K11517; EC 1.1.3.15]
* 103445750: (S)-2-hydroxy-acid oxidase [K11517; EC 1.1.3.15]
* 103452187: Delta3,5-Delta2,4-dienoyl-CoA isomerase [K12663; EC 5.3.3.21]
* 103405241: peroxisome biogenesis protein 16 isoform X1 [K13335]
* 103455606: peroxisome biogenesis protein 3-2-like [K13336]
* 103437084: peroxin-19 [K13337]
* 103419783: peroxin-1 [K13338; EC 3.6.4.-]
* 103449124: peroxin-6 [K13339; EC 3.6.4.-]
* 103434214: peroxisome biogenesis protein 12 [K13345]
* 103451392: LOW QUALITY PROTEIN: peroxisome biogenesis protein 12-like [K13345]
* 103431274: peroxisome biogenesis factor 10-like isoform X1 [K13346; EC 2.3.2.27]
* 103440898: peroxisome biogenesis factor 10 [K13346; EC 2.3.2.27]
* 103419609: peroxisomal membrane protein PMP22-like [K13347]
* 114820223: protein sym-1-like [K13347]
* 103444056: uncharacterized protein [K13348]
* 103456045: protein SYM1-like [K13348]
* 103444821: peroxisomal nicotinamide adenine dinucleotide carrier-like isoform X1 [K13354]
* 103455101: peroxisomal nicotinamide adenine dinucleotide carrier [K13354]
* 114823318: peroxisomal nicotinamide adenine dinucleotide carrier-like isoform X1 [K13354]
* 103408615: ABC transporter D family member 1-like [K25819; EC 7.6.2.4]
* 103438803: LOW QUALITY PROTEIN: ABC transporter D family member 1-like [K25819; EC 7.6.2.4]
